HSPA7
Organism: Homo sapiens
Evidence: text mining, prediction, high-throughput screens or automatic expansion of pathway diagrams; not curated as such by hand
Identifier: P48741
Protein name: Putative heat shock 70 kDa protein 7

Text-mined or predicted regulation:
HSF1 (Heat shock factor protein 1) induces transcription of HSPA7 [ExTRI, GEREDB; PMID 11162511, 11866474, 8940068]
CEBPB (CCAAT/enhancer-binding protein beta) represses transcription of HSPA7 [ExTRI, GEREDB; PMID 11162511, 11866474]
Transcription factors without a cited paper, each regulates transcription of HSPA7: EP300 [ENCODE-proximal]